Fatty acid biosynthesis - Zymoseptoria tritici
KEGG pathway ztr00061
Organism: Zymoseptoria tritici (Eukaryotes > Fungi > Ascomycetes > Dothideomycetes)
Projected from a reference pathway through KEGG orthologs, so not all of it need apply to this organism.
Class: Metabolism > Lipid metabolism

[Fatty acid biosynthesis, elongation (module M00083, complete in this genome)]
Step 1: Acetyl-[acyl-carrier protein] + Malonyl-[acyl-carrier protein] => Acetoacetyl-[acp]. Acetyl-[acyl-carrier protein] + Malonyl-[acyl-carrier protein] <=> Acetoacetyl-[acp] + CO2 + Acyl-carrier protein (R04355, EC 2.3.1.179, 2.3.1.86). Catalysed by fatty acid synthase subunit alpha, fungi type: FAS1 (MYCGRDRAFT_108403); 3-oxoacyl-[acyl-carrier-protein] synthase II: KSD2 (MYCGRDRAFT_39149).
Step 2: Acetoacetyl-[acp] <=> (3R)-3-Hydroxybutanoyl-[acyl-carrier protein]. (3R)-3-Hydroxybutanoyl-[acyl-carrier protein] + NADP+ <=> Acetoacetyl-[acp] + NADPH + H+ (R04533, EC 1.1.1.100, 2.3.1.86). Catalysed by 3-oxoacyl-[acyl-carrier protein] reductase: MYCGRDRAFT_38460, MYCGRDRAFT_68710, MYCGRDRAFT_39543, MYCGRDRAFT_84359, MYCGRDRAFT_69382, MYCGRDRAFT_111710; fatty acid synthase subunit alpha, fungi type: FAS1.
Step 3: (3R)-3-Hydroxybutanoyl-[acyl-carrier protein] <=> But-2-enoyl-[acyl-carrier protein]. (3R)-3-Hydroxybutanoyl-[acyl-carrier protein] <=> But-2-enoyl-[acyl-carrier protein] + H2O (R04428, EC 2.3.1.86). Catalysed by fatty acid synthase subunit beta, fungi type: MYCGRDRAFT_69244.
Step 4: But-2-enoyl-[acyl-carrier protein] <=> Butyryl-[acp]. Butyryl-[acp] + NADP+ <=> But-2-enoyl-[acyl-carrier protein] + NADPH + H+ (R04430, EC 2.3.1.86, 1.3.1.-). Catalysed by fatty acid synthase subunit beta, fungi type: MYCGRDRAFT_69244; mitochondrial enoyl-[acyl-carrier protein] reductase / trans-2-enoyl-CoA reductase: MYCGRDRAFT_84372.
Step 5: Butyryl-[acp] + Malonyl-[acyl-carrier protein] => 3-Oxohexanoyl-[acp]. Butyryl-[acp] + Malonyl-[acyl-carrier protein] <=> 3-Oxohexanoyl-[acp] + CO2 + Acyl-carrier protein (R04952, EC 2.3.1.179, 2.3.1.86). Catalysed by fatty acid synthase subunit alpha, fungi type: FAS1; 3-oxoacyl-[acyl-carrier-protein] synthase II: KSD2.
Step 6: 3-Oxohexanoyl-[acp] <=> (3R)-3-Hydroxyhexanoyl-[acyl-carrier protein]. (3R)-3-Hydroxyhexanoyl-[acyl-carrier protein] + NADP+ <=> 3-Oxohexanoyl-[acp] + NADPH + H+ (R04953, EC 1.1.1.100, 2.3.1.86). Catalysed by 3-oxoacyl-[acyl-carrier protein] reductase: MYCGRDRAFT_38460, MYCGRDRAFT_68710, MYCGRDRAFT_39543, MYCGRDRAFT_84359, MYCGRDRAFT_69382, MYCGRDRAFT_111710; fatty acid synthase subunit alpha, fungi type: FAS1.
Step 7: (3R)-3-Hydroxyhexanoyl-[acyl-carrier protein] <=> trans-Hex-2-enoyl-[acp]. (3R)-3-Hydroxyhexanoyl-[acyl-carrier protein] <=> trans-Hex-2-enoyl-[acp] + H2O (R04954, EC 2.3.1.86). Catalysed by fatty acid synthase subunit beta, fungi type: MYCGRDRAFT_69244.
Step 8: trans-Hex-2-enoyl-[acp] <=> Hexanoyl-[acp]. Hexanoyl-[acp] + NADP+ <=> trans-Hex-2-enoyl-[acp] + NADPH + H+ (R04956, EC 2.3.1.86, 1.3.1.-). Catalysed by fatty acid synthase subunit beta, fungi type: MYCGRDRAFT_69244; mitochondrial enoyl-[acyl-carrier protein] reductase / trans-2-enoyl-CoA reductase: MYCGRDRAFT_84372.
Step 9: Hexanoyl-[acp] + Malonyl-[acyl-carrier protein] => 3-Oxooctanoyl-[acp]. Hexanoyl-[acp] + Malonyl-[acyl-carrier protein] <=> 3-Oxooctanoyl-[acp] + CO2 + Acyl-carrier protein (R04957, EC 2.3.1.179, 2.3.1.86). Catalysed by fatty acid synthase subunit alpha, fungi type: FAS1; 3-oxoacyl-[acyl-carrier-protein] synthase II: KSD2.
Step 10: 3-Oxooctanoyl-[acp] <=> (3R)-3-Hydroxyoctanoyl-[acyl-carrier protein]. (3R)-3-Hydroxyoctanoyl-[acyl-carrier protein] + NADP+ <=> 3-Oxooctanoyl-[acp] + NADPH + H+ (R04536, EC 1.1.1.100, 2.3.1.86). Catalysed by 3-oxoacyl-[acyl-carrier protein] reductase: MYCGRDRAFT_38460, MYCGRDRAFT_68710, MYCGRDRAFT_39543, MYCGRDRAFT_84359, MYCGRDRAFT_69382, MYCGRDRAFT_111710; fatty acid synthase subunit alpha, fungi type: FAS1.
Step 11: (3R)-3-Hydroxyoctanoyl-[acyl-carrier protein] <=> trans-Oct-2-enoyl-[acp]. (3R)-3-Hydroxyoctanoyl-[acyl-carrier protein] <=> trans-Oct-2-enoyl-[acp] + H2O (R04537, EC 2.3.1.86). Catalysed by fatty acid synthase subunit beta, fungi type: MYCGRDRAFT_69244.
Step 12: trans-Oct-2-enoyl-[acp] <=> Octanoyl-[acp]. Octanoyl-[acp] + NADP+ <=> trans-Oct-2-enoyl-[acp] + NADPH + H+ (R04959, EC 2.3.1.86, 1.3.1.-). Catalysed by fatty acid synthase subunit beta, fungi type: MYCGRDRAFT_69244; mitochondrial enoyl-[acyl-carrier protein] reductase / trans-2-enoyl-CoA reductase: MYCGRDRAFT_84372.
Step 13: Octanoyl-[acp] + Malonyl-[acyl-carrier protein] => 3-Oxodecanoyl-[acp]. Octanoyl-[acp] + Malonyl-[acyl-carrier protein] <=> 3-Oxodecanoyl-[acp] + CO2 + Acyl-carrier protein (R04960, EC 2.3.1.179, 2.3.1.86). Catalysed by fatty acid synthase subunit alpha, fungi type: FAS1; 3-oxoacyl-[acyl-carrier-protein] synthase II: KSD2.
Step 14: 3-Oxodecanoyl-[acp] <=> (3R)-3-Hydroxydecanoyl-[acyl-carrier protein]. (3R)-3-Hydroxydecanoyl-[acyl-carrier protein] + NADP+ <=> 3-Oxodecanoyl-[acp] + NADPH (R04534, EC 1.1.1.100, 2.3.1.86). Catalysed by 3-oxoacyl-[acyl-carrier protein] reductase: MYCGRDRAFT_38460, MYCGRDRAFT_68710, MYCGRDRAFT_39543, MYCGRDRAFT_84359, MYCGRDRAFT_69382, MYCGRDRAFT_111710; fatty acid synthase subunit alpha, fungi type: FAS1.
Step 15: (3R)-3-Hydroxydecanoyl-[acyl-carrier protein] <=> trans-Dec-2-enoyl-[acp]. (3R)-3-Hydroxydecanoyl-[acyl-carrier protein] <=> trans-Dec-2-enoyl-[acp] + H2O (R04535, EC 2.3.1.86). Catalysed by fatty acid synthase subunit beta, fungi type: MYCGRDRAFT_69244.
Step 16: trans-Dec-2-enoyl-[acp] <=> Decanoyl-[acp]. Decanoyl-[acp] + NADP+ <=> trans-Dec-2-enoyl-[acp] + NADPH + H+ (R04962, EC 2.3.1.86, 1.3.1.-). Catalysed by fatty acid synthase subunit beta, fungi type: MYCGRDRAFT_69244; mitochondrial enoyl-[acyl-carrier protein] reductase / trans-2-enoyl-CoA reductase: MYCGRDRAFT_84372.
Step 17: Decanoyl-[acp] + Malonyl-[acyl-carrier protein] => 3-Oxododecanoyl-[acp]. Decanoyl-[acp] + Malonyl-[acyl-carrier protein] <=> 3-Oxododecanoyl-[acp] + CO2 + Acyl-carrier protein (R04963, EC 2.3.1.179, 2.3.1.86). Catalysed by fatty acid synthase subunit alpha, fungi type: FAS1; 3-oxoacyl-[acyl-carrier-protein] synthase II: KSD2.
Step 18: 3-Oxododecanoyl-[acp] <=> (3R)-3-Hydroxydodecanoyl-[acyl-carrier protein]. (3R)-3-Hydroxydodecanoyl-[acyl-carrier protein] + NADP+ <=> 3-Oxododecanoyl-[acp] + NADPH + H+ (R04964, EC 1.1.1.100, 2.3.1.86). Catalysed by 3-oxoacyl-[acyl-carrier protein] reductase: MYCGRDRAFT_38460, MYCGRDRAFT_68710, MYCGRDRAFT_39543, MYCGRDRAFT_84359, MYCGRDRAFT_69382, MYCGRDRAFT_111710; fatty acid synthase subunit alpha, fungi type: FAS1.
Step 19: (3R)-3-Hydroxydodecanoyl-[acyl-carrier protein] <=> trans-Dodec-2-enoyl-[acp]. (3R)-3-Hydroxydodecanoyl-[acyl-carrier protein] <=> trans-Dodec-2-enoyl-[acp] + H2O (R04965, EC 2.3.1.86). Catalysed by fatty acid synthase subunit beta, fungi type: MYCGRDRAFT_69244.
Step 20: trans-Dodec-2-enoyl-[acp] <=> Dodecanoyl-[acyl-carrier protein]. Dodecanoyl-[acyl-carrier protein] + NADP+ <=> trans-Dodec-2-enoyl-[acp] + NADPH + H+ (R04725, EC 2.3.1.86, 1.3.1.-). Catalysed by fatty acid synthase subunit beta, fungi type: MYCGRDRAFT_69244; mitochondrial enoyl-[acyl-carrier protein] reductase / trans-2-enoyl-CoA reductase: MYCGRDRAFT_84372.
Step 21: Dodecanoyl-[acyl-carrier protein] + Malonyl-[acyl-carrier protein] => 3-Oxotetradecanoyl-[acp]. Dodecanoyl-[acyl-carrier protein] + Malonyl-[acyl-carrier protein] <=> 3-Oxotetradecanoyl-[acp] + CO2 + Acyl-carrier protein (R04726, EC 2.3.1.179, 2.3.1.86). Catalysed by fatty acid synthase subunit alpha, fungi type: FAS1; 3-oxoacyl-[acyl-carrier-protein] synthase II: KSD2.
Step 22: 3-Oxotetradecanoyl-[acp] <=> (3R)-3-Hydroxytetradecanoyl-[acyl-carrier protein]. (3R)-3-Hydroxytetradecanoyl-[acyl-carrier protein] + NADP+ <=> 3-Oxotetradecanoyl-[acp] + NADPH + H+ (R04566, EC 1.1.1.100, 2.3.1.86). Catalysed by 3-oxoacyl-[acyl-carrier protein] reductase: MYCGRDRAFT_38460, MYCGRDRAFT_68710, MYCGRDRAFT_39543, MYCGRDRAFT_84359, MYCGRDRAFT_69382, MYCGRDRAFT_111710; fatty acid synthase subunit alpha, fungi type: FAS1.
Step 23: (3R)-3-Hydroxytetradecanoyl-[acyl-carrier protein] <=> trans-Tetradec-2-enoyl-[acp]. (3R)-3-Hydroxytetradecanoyl-[acyl-carrier protein] <=> trans-Tetradec-2-enoyl-[acp] + H2O (R04568, EC 2.3.1.86). Catalysed by fatty acid synthase subunit beta, fungi type: MYCGRDRAFT_69244.
Step 24: trans-Tetradec-2-enoyl-[acp] <=> Tetradecanoyl-[acp]. Tetradecanoyl-[acp] + NADP+ <=> trans-Tetradec-2-enoyl-[acp] + NADPH + H+ (R04967, EC 2.3.1.86, 1.3.1.-). Catalysed by fatty acid synthase subunit beta, fungi type: MYCGRDRAFT_69244; mitochondrial enoyl-[acyl-carrier protein] reductase / trans-2-enoyl-CoA reductase: MYCGRDRAFT_84372.
Step 25: Tetradecanoyl-[acp] + Malonyl-[acyl-carrier protein] => 3-Oxohexadecanoyl-[acp]. Tetradecanoyl-[acp] + Malonyl-[acyl-carrier protein] <=> 3-Oxohexadecanoyl-[acp] + CO2 + Acyl-carrier protein (R04968, EC 2.3.1.179, 2.3.1.86). Catalysed by fatty acid synthase subunit alpha, fungi type: FAS1; 3-oxoacyl-[acyl-carrier-protein] synthase II: KSD2.
Step 26: 3-Oxohexadecanoyl-[acp] <=> (3R)-3-Hydroxypalmitoyl-[acyl-carrier protein]. (3R)-3-Hydroxypalmitoyl-[acyl-carrier protein] + NADP+ <=> 3-Oxohexadecanoyl-[acp] + NADPH + H+ (R04543, EC 1.1.1.100, 2.3.1.86). Catalysed by 3-oxoacyl-[acyl-carrier protein] reductase: MYCGRDRAFT_38460, MYCGRDRAFT_68710, MYCGRDRAFT_39543, MYCGRDRAFT_84359, MYCGRDRAFT_69382, MYCGRDRAFT_111710; fatty acid synthase subunit alpha, fungi type: FAS1.
Step 27: (3R)-3-Hydroxypalmitoyl-[acyl-carrier protein] <=> trans-Hexadec-2-enoyl-[acp]. (3R)-3-Hydroxypalmitoyl-[acyl-carrier protein] <=> trans-Hexadec-2-enoyl-[acp] + H2O (R04544, EC 2.3.1.86). Catalysed by fatty acid synthase subunit beta, fungi type: MYCGRDRAFT_69244.
Step 28: trans-Hexadec-2-enoyl-[acp] <=> Hexadecanoyl-[acp]. Hexadecanoyl-[acp] + NADP+ <=> trans-Hexadec-2-enoyl-[acp] + NADPH + H+ (R04970, EC 2.3.1.86, 1.3.1.-). Catalysed by fatty acid synthase subunit beta, fungi type: MYCGRDRAFT_69244; mitochondrial enoyl-[acyl-carrier protein] reductase / trans-2-enoyl-CoA reductase: MYCGRDRAFT_84372.

[Fatty acid biosynthesis, initiation (module M00082, complete in this genome)]
Step 1: Acetyl-CoA <=> Malonyl-CoA. ATP + Acetyl-CoA + HCO3- <=> ADP + Orthophosphate + Malonyl-CoA (R00742, EC 6.4.1.2). Catalysed by acetyl-CoA carboxylase / biotin carboxylase 1: ACC1 (MYCGRDRAFT_70199).
Step 2: Malonyl-CoA => Malonyl-[acyl-carrier protein]. Malonyl-CoA + Acyl-carrier protein <=> CoA + Malonyl-[acyl-carrier protein] (R01626, EC 2.3.1.39, 2.3.1.86). Catalysed by [acyl-carrier-protein] S-malonyltransferase: MYCGRDRAFT_50840; fatty acid synthase subunit beta, fungi type: MYCGRDRAFT_69244.
Step 3: From the substrate of step 1: Acetyl-CoA => Acetyl-[acyl-carrier protein]. Acetyl-CoA + Acyl-carrier protein <=> CoA + Acetyl-[acyl-carrier protein] (R01624, EC 2.3.1.86). Catalysed by fatty acid synthase subunit beta, fungi type: MYCGRDRAFT_69244.
Step 4: Acetyl-[acyl-carrier protein] + Malonyl-[acyl-carrier protein] => Acetoacetyl-[acp]. Reaction R04355 (FAS1, KSD2), as in step 1 of module M00083.

[Further reactions]
  Hexadecanoic acid => Palmitoyl-CoA. ATP + Hexadecanoic acid + CoA <=> AMP + Palmitoyl-CoA + Diphosphate (R01280, EC 6.2.1.3). Catalysed by long-chain-fatty-acid---CoA ligase: MYCGRDRAFT_86257, MYCGRDRAFT_68560.
  Acyl-[acyl-carrier protein] + Malonyl-[acyl-carrier protein] => 3-Oxoacyl-[acyl-carrier protein]. Acyl-[acyl-carrier protein] + Malonyl-[acyl-carrier protein] <=> 3-Oxoacyl-[acyl-carrier protein] + CO2 + Acyl-carrier protein (R02768, EC 2.3.1.179). Catalysed by 3-oxoacyl-[acyl-carrier-protein] synthase II: KSD2.
  3-Oxoacyl-[acyl-carrier protein] <=> (3R)-3-Hydroxyacyl-[acyl-carrier protein]. (3R)-3-Hydroxyacyl-[acyl-carrier protein] + NADP+ <=> 3-Oxoacyl-[acyl-carrier protein] + NADPH + H+ (R02767, EC 1.1.1.100). Catalysed by 3-oxoacyl-[acyl-carrier protein] reductase: MYCGRDRAFT_38460, MYCGRDRAFT_68710, MYCGRDRAFT_39543, MYCGRDRAFT_84359, MYCGRDRAFT_69382, MYCGRDRAFT_111710.
  trans-2,3-Dehydroacyl-[acyl-carrier protein] <=> Acyl-[acyl-carrier protein]. Acyl-[acyl-carrier protein] + NADP+ <=> trans-2,3-Dehydroacyl-[acyl-carrier protein] + NADPH + H+ (R01404, EC 1.3.1.-). Catalysed by fatty acid synthase subunit beta, fungi type: MYCGRDRAFT_69244; mitochondrial enoyl-[acyl-carrier protein] reductase / trans-2-enoyl-CoA reductase: MYCGRDRAFT_84372.
  Hexadecanoyl-[acp] + Malonyl-[acyl-carrier protein] => 3-Oxostearoyl-[acp]. Hexadecanoyl-[acp] + Malonyl-[acyl-carrier protein] <=> 3-Oxostearoyl-[acp] + Acyl-carrier protein + CO2 (R07762, EC 2.3.1.179). Catalysed by 3-oxoacyl-[acyl-carrier-protein] synthase II: KSD2.
  3-Oxostearoyl-[acp] <=> (3R)-3-Hydroxyoctadecanoyl-[acyl-carrier protein]. 3-Oxostearoyl-[acp] + NADPH + H+ <=> (3R)-3-Hydroxyoctadecanoyl-[acyl-carrier protein] + NADP+ (R07763, EC 1.1.1.100). Catalysed by 3-oxoacyl-[acyl-carrier protein] reductase: MYCGRDRAFT_38460, MYCGRDRAFT_68710, MYCGRDRAFT_39543, MYCGRDRAFT_84359, MYCGRDRAFT_69382, MYCGRDRAFT_111710.
  Hexadecanoyl-[acp] => Palmitoyl-CoA. Hexadecanoyl-[acp] + CoA <=> Palmitoyl-CoA + Acyl-carrier protein (R10700, EC 2.3.1.86). Catalysed by fatty acid synthase subunit beta, fungi type: MYCGRDRAFT_69244.
  Long-chain fatty acid => Long-chain acyl-CoA. ATP + Long-chain fatty acid + CoA <=> AMP + Diphosphate + Long-chain acyl-CoA (R00390, EC 6.2.1.3). Catalysed by long-chain-fatty-acid---CoA ligase: MYCGRDRAFT_86257, MYCGRDRAFT_68560.
  Malonyl-CoA + Acetyl-CoA => Long-chain acyl-CoA. Acetyl-CoA + n Malonyl-CoA + 2n NADPH + 4n H+ <=> Long-chain acyl-CoA + n CoA + n CO2 + 2n NADP+ + n H2O (R05190, EC 2.3.1.86). Catalysed by fatty acid synthase subunit alpha, fungi type: FAS1; fatty acid synthase subunit beta, fungi type: MYCGRDRAFT_69244.
  Malonate => Malonyl-CoA. ATP + Malonate + CoA <=> AMP + Diphosphate + Malonyl-CoA (R12300, EC 6.2.1.76, 6.2.1.-). Catalysed by malonyl-CoA/methylmalonyl-CoA synthetase: MYCGRDRAFT_70699, MYCGRDRAFT_85953.

[Other genes on the map]
  ACP1 (MYCGRDRAFT_43420): ACP1 mitochondrial matrix acyl carrier protein [K03955]

[Modules complete in this genome]
  beta-Oxidation, acyl-CoA synthesis (M00086)
  Fatty acid biosynthesis, initiation (M00082)
  Fatty acid biosynthesis, elongation (M00083)
